L-valine biosynthesis in Mesorhizobium tamadayense

Class: Amino-acid biosynthesis. Proteins placed by automatic annotation (unreviewed entries).

Sub-pathway: L-valine from pyruvate
Step 1 of 4: acetolactate synthase (EC 2.2.1.6). Genes: EH240_02050 (A0A3P3G7S5), ilvN (EH240_02045, A0A3P3G7T7)
  2 pyruvate + H(+) = (2S)-2-acetolactate + CO2 [RHEA:25249]
Step 2 of 4: ketol-acid reductoisomerase (NADP(+)) (EC 1.1.1.86); ketol-acid reductoisomerase [NAD(P)(+)] (EC 1.1.1.383). Genes: ilvC (EH240_01945, A0A3P3G7Q9)
  (2R)-2,3-dihydroxy-3-methylbutanoate + NADP(+) = (2S)-2-acetolactate + NADPH + H(+) [RHEA:22068]
  (2R,3R)-2,3-dihydroxy-3-methylpentanoate + NADP(+) = (S)-2-ethyl-2-hydroxy-3-oxobutanoate + NADPH + H(+) [RHEA:13493]
Step 3 of 4: dihydroxy-acid dehydratase (EC 4.2.1.9). Genes: ilvD (EH240_30560, A0A3P3F347), ilvD (EH240_12975, A0A3P3FV77)
  (2R,3R)-2,3-dihydroxy-3-methylpentanoate = (S)-3-methyl-2-oxopentanoate + H2O [RHEA:27694]
  (2R)-2,3-dihydroxy-3-methylbutanoate = 3-methyl-2-oxobutanoate + H2O [RHEA:24809]
Step 4 of 4: branched-chain-amino-acid transaminase (EC 2.6.1.42). Genes: ilvE (EH240_24475, A0A3P3FAP6)
  L-isoleucine + 2-oxoglutarate = (S)-3-methyl-2-oxopentanoate + L-glutamate [RHEA:24801]
  L-valine + 2-oxoglutarate = 3-methyl-2-oxobutanoate + L-glutamate [RHEA:24813]
  L-leucine + 2-oxoglutarate = 4-methyl-2-oxopentanoate + L-glutamate [RHEA:18321]
Step 4 of 4: branched-chain-amino-acid transaminase (EC 2.6.1.42). Genes: EH240_29585 (A0A3P3F599)
  L-valine + 2-oxoglutarate = 3-methyl-2-oxobutanoate + L-glutamate [RHEA:24813]
  L-leucine + 2-oxoglutarate = 4-methyl-2-oxopentanoate + L-glutamate [RHEA:18321]
  L-isoleucine + 2-oxoglutarate = (S)-3-methyl-2-oxopentanoate + L-glutamate [RHEA:24801]
